Trehalose biosynthesis in Saccharopolyspora shandongensis

Class: Glycan biosynthesis. Proteins placed by automatic annotation (unreviewed entries).

Member: trehalose-phosphatase (EC 3.1.3.12). Genes: SAMN05216215_108126 (A0A1H3TFH7)
  alpha,alpha-trehalose 6-phosphate + H2O = alpha,alpha-trehalose + phosphate [RHEA:23420]
